Organism: Aphanothece sacrum FPU1. Proteins placed by automatic annotation (unreviewed entries).

Member: ferredoxin:protochlorophyllide reductase (ATP-dependent) (EC 1.3.7.7). Genes: chlB (AsFPU1_1813, A0A401IGJ7)
  chlorophyllide a + oxidized 2[4Fe-4S]-[ferredoxin] + 2 ADP + 2 phosphate = protochlorophyllide a + reduced 2[4Fe-4S]-[ferredoxin] + 2 ATP + 2 H2O [RHEA:28202]

Pathway: bacteriochlorophyll biosynthesis (porphyrin-containing compound metabolism) in Aphanothece sacrum FPU1.
